Arachidonic acid metabolism - Phyllostomus hastatus (greater spear-nosed bat)
KEGG pathway phas00590
Organism: Phyllostomus hastatus (greater spear-nosed bat) (Eukaryotes > Animals > Mammals > Chiroptera)
Genes are placed on KEGG's reference pathway by orthology. The organism may not use every step.
Class: Metabolism > Lipid metabolism

## Reactions
  Phosphatidylcholine <=> Arachidonate. Phosphatidylcholine + H2O <=> 1-Acyl-sn-glycero-3-phosphocholine + Arachidonate (R01317, EC 3.1.1.4). Catalysed by secretory phospholipase A2: 123806278, PLA2G12A (123806862), PLA2G3 (123810931), PLA2G12B (123821116), PLA2G1B (123822352), 123831548, PLA2G2D (123832005), PLA2G2A (123832016), 123832120, 123832149, PLA2G2E (123832151), PLA2G2F (123832250), PLA2G2C (123832251); phospholipase B1, membrane-associated: PLB1 (123822416); cytosolic phospholipase A2: PLA2G4B (123808057), PLA2G4E (123808570), PLA2G4F (123808571), PLA2G4D (123808572), PLA2G4A (123818381); calcium-independent phospholipase A2: PLA2G6 (123816071); HRAS-like suppressor 3: 123829227, 123829356, 123829488.
  Arachidonate => Prostaglandin G2. Arachidonate + 2 Oxygen <=> Prostaglandin G2 (R01590, EC 1.14.99.1). Catalysed by prostaglandin-endoperoxide synthase 1: PTGS1 (123820187); prostaglandin-endoperoxide synthase 2: PTGS2 (123818377).
  Prostaglandin G2 => Prostaglandin H2. Prostaglandin H2 + Acceptor + H2O <=> Prostaglandin G2 + Reduced acceptor (R00073, EC 1.14.99.1). Catalysed by prostaglandin-endoperoxide synthase 1: PTGS1; prostaglandin-endoperoxide synthase 2: PTGS2.
  Prostaglandin F2alpha => 15-Keto-prostaglandin F2alpha. Prostaglandin F2alpha + NAD+ <=> 15-Keto-prostaglandin F2alpha + NADH + H+ (R02683, EC 1.1.1.141). Catalysed by 15-hydroxyprostaglandin dehydrogenase (NAD): HPGD (123814041).
  Prostaglandin H2 <=> Prostaglandin E2 (R02265, EC 5.3.99.3). Catalysed by microsomal prostaglandin-E synthase 2: PTGES2 (123823446); microsomal prostaglandin-E synthase 1: PTGES (123823293); cytosolic prostaglandin-E synthase: PTGES3 (123812894).
  Prostaglandin E2 => (5Z,13E)-11alpha-Hydroxy-9,15-dioxoprost-5,13-dienoate. Prostaglandin E2 + NAD+ <=> (5Z,13E)-11alpha-Hydroxy-9,15-dioxoprost-5,13-dienoate + NADH + H+ (R02580, EC 1.1.1.141). Catalysed by 15-hydroxyprostaglandin dehydrogenase (NAD): HPGD.
  (5Z,13E)-11alpha-Hydroxy-9,15-dioxoprost-5,13-dienoate => (5Z)-11alpha-Hydroxy-9,15-dioxoprostanoate. (5Z)-11alpha-Hydroxy-9,15-dioxoprostanoate + NAD+ <=> (5Z,13E)-11alpha-Hydroxy-9,15-dioxoprost-5,13-dienoate + NADH + H+ (R04556, EC 1.3.1.48). Catalysed by prostaglandin reductase 3: PTGR3 (123826055); prostaglandin reductase 1: PTGR1 (123820239); prostaglandin reductase 2: PTGR2 (123808914).
  (5Z,13E)-11alpha-Hydroxy-9,15-dioxoprost-5,13-dienoate => (5Z)-11alpha-Hydroxy-9,15-dioxoprostanoate. (5Z)-11alpha-Hydroxy-9,15-dioxoprostanoate + NADP+ <=> (5Z,13E)-11alpha-Hydroxy-9,15-dioxoprost-5,13-dienoate + NADPH + H+ (R04557, EC 1.3.1.48). Catalysed by prostaglandin reductase 3: PTGR3; prostaglandin reductase 1: PTGR1; prostaglandin reductase 2: PTGR2.
  Prostaglandin E2 => Prostaglandin F2alpha. Prostaglandin F2alpha + NADP+ <=> Prostaglandin E2 + NADPH + H+ (R02581, EC 1.1.1.184, 1.1.1.189). Catalysed by carbonyl reductase 1: 123828001; carbonyl reductase 2: 123817507; carbonyl reductase 3: CBR3 (123828002).
  Prostaglandin H2 <=> Prostaglandin D2 (R02266, EC 5.3.99.2). Catalysed by prostaglandin-H2 D-isomerase: PTGDS (123823481); prostaglandin-H2 D-isomerase / glutathione transferase: HPGDS (123806942).
  Prostaglandin D2 => 11-epi-Prostaglandin F2alpha. 11-epi-Prostaglandin F2alpha + NADP+ <=> Prostaglandin D2 + H+ + NADPH (R02799, EC 1.1.1.188). Catalysed by aldo-keto reductase family 1 member C3: 123824859, AKR1C8 (123831227).
  Prostaglandin H2 <=> Prostaglandin I2 (R02267, EC 5.3.99.4). Catalysed by prostacyclin synthase: PTGIS (123815195).
  Prostaglandin H2 <=> Thromboxane A2 (R02268, EC 5.3.99.5). Catalysed by thromboxane-A synthase: TBXAS1 (123829832).
  Arachidonate => 15(S)-HPETE. Arachidonate + Oxygen <=> 15(S)-HPETE (R01593, EC 1.13.11.33). Catalysed by arachidonate 15-lipoxygenase: ALOX15 (123809317).
  15(S)-HPETE => (15S)-15-Hydroxy-5,8,11-cis-13-trans-eicosatetraenoate. 2 Glutathione + 15(S)-HPETE <=> Glutathione disulfide + (15S)-15-Hydroxy-5,8,11-cis-13-trans-eicosatetraenoate + H2O (R07035, EC 1.11.1.12). Catalysed by phospholipid-hydroperoxide glutathione peroxidase: GPX4 (123813806).
  15(S)-HPETE <=> 15H-11,12-EETA (R07042, EC 1.14.14.1). Catalysed by cytochrome P450 family 2 subfamily C: 123828810, 123828873, 123829140, 123829141, 123829142; cytochrome P450 family 2 subfamily J: 123816495, 123830867, 123831702.
  15H-11,12-EETA => 11,12,15-THETA. 15H-11,12-EETA + H2O <=> 11,12,15-THETA (R07044, EC 1.14.14.1). Catalysed by cytochrome P450 family 2 subfamily J: 123816495, 123830867, 123831702.
  15(S)-HPETE <=> 11H-14,15-EETA (R07043, EC 1.14.14.1). Catalysed by cytochrome P450 family 2 subfamily C: 123828810, 123828873, 123829140, 123829141, 123829142; cytochrome P450 family 2 subfamily J: 123816495, 123830867, 123831702.
  11H-14,15-EETA => 11,14,15-THETA. 11H-14,15-EETA + H2O <=> 11,14,15-THETA (R07045, EC 1.14.14.1). Catalysed by cytochrome P450 family 2 subfamily J: 123816495, 123830867, 123831702.
  Arachidonate => 5(S)-HPETE. Arachidonate + Oxygen <=> 5(S)-HPETE (R01595, EC 1.13.11.34). Catalysed by arachidonate 5-lipoxygenase: ALOX5 (123821021).
  5(S)-HPETE => Leukotriene A4. 5(S)-HPETE <=> Leukotriene A4 + H2O (R03058, EC 1.13.11.34). Catalysed by arachidonate 5-lipoxygenase: ALOX5.
  Leukotriene A4 => Leukotriene B4. Leukotriene A4 + H2O <=> Leukotriene B4 (R03057, EC 3.3.2.6). Catalysed by leukotriene-A4 hydrolase: LTA4H (123810614).
  Leukotriene B4 => 12-Keto-leukotriene B4. Leukotriene B4 + NAD+ <=> 12-Keto-leukotriene B4 + H+ + NADH (R03863, EC 1.3.1.48). Catalysed by prostaglandin reductase 3: PTGR3; prostaglandin reductase 1: PTGR1; prostaglandin reductase 2: PTGR2.
  Leukotriene B4 => 12-Keto-leukotriene B4. Leukotriene B4 + NADP+ <=> 12-Keto-leukotriene B4 + H+ + NADPH (R03864, EC 1.3.1.48). Catalysed by prostaglandin reductase 3: PTGR3; prostaglandin reductase 1: PTGR1; prostaglandin reductase 2: PTGR2.
  Leukotriene A4 => Leukotriene C4. Leukotriene A4 + Glutathione <=> Leukotriene C4 (R03059, EC 4.4.1.20). Catalysed by leukotriene-C4 synthase: LTC4S (123808677).
  Leukotriene C4 => Leukotriene D4. Leukotriene C4 + H2O <=> Leukotriene D4 + L-Glutamate (R09875, EC 3.4.19.14). Catalysed by gamma-glutamyltranspeptidase / glutathione hydrolase / leukotriene-C4 hydrolase: GGT5 (123806618), GGT1 (123806622).
  5(S)-HPETE => 5(S)-HETE. 2 Glutathione + 5(S)-HPETE <=> Glutathione disulfide + 5(S)-HETE + H2O (R07034, EC 1.11.1.12). Catalysed by phospholipid-hydroperoxide glutathione peroxidase: GPX4.
  Arachidonate => 12(S)-HPETE. Arachidonate + Oxygen <=> 12(S)-HPETE (R01596, EC 1.13.11.31). Catalysed by arachidonate 12-lipoxygenase: 123809459.
  12(S)-HPETE <=> Hepoxilin A3 (R07039, EC 5.4.4.7). Catalysed by hydroperoxy icosatetraenoate dehydratase/isomerase: ALOXE3 (123809290).
  12(S)-HPETE <=> Hepoxilin B3 (R07040, EC 5.4.4.7). Catalysed by hydroperoxy icosatetraenoate dehydratase/isomerase: ALOXE3.
  12(S)-HPETE => 12(S)-HETE. 2 Glutathione + 12(S)-HPETE <=> Glutathione disulfide + 12(S)-HETE + H2O (R13043, EC 1.11.1.12). Catalysed by phospholipid-hydroperoxide glutathione peroxidase: GPX4.
  12(S)-HPETE => 12-OxoETE. 12(S)-HPETE <=> 12-OxoETE + H2O (R13045, EC 4.2.1.152). Catalysed by hydroperoxy icosatetraenoate dehydratase/isomerase: ALOXE3.
  Arachidonate => 12(R)-HPETE. Arachidonate + Oxygen <=> 12(R)-HPETE (R07038, EC 1.13.11.-). Catalysed by arachidonate 12-lipoxygenase (R-type): ALOX12B (123809339).
  12(R)-HPETE => 12-OxoETE. 12(R)-HPETE <=> 12-OxoETE + H2O (R13044, EC 4.2.1.152). Catalysed by hydroperoxy icosatetraenoate dehydratase/isomerase: ALOXE3.
  Arachidonate => 20-HETE. Arachidonate + [Reduced NADPH---hemoprotein reductase] + Oxygen <=> 20-HETE + [Oxidized NADPH---hemoprotein reductase] + H2O (R07041, EC 1.14.14.80). Catalysed by long-chain fatty acid omega-monooxygenase: 123806905; long-chain fatty acid omega-monooxygenase: 123827701, 123830268, 123831612, 123832102.
  Arachidonate => 19(S)-HETE. Arachidonate + [Reduced NADPH---hemoprotein reductase] + Oxygen <=> 19(S)-HETE + [Oxidized NADPH---hemoprotein reductase] + H2O (R07046, EC 1.14.14.1, 1.14.14.80, 1.14.14.-). Catalysed by cytochrome P450 family 2 subfamily E1: 123828775; cytochrome P450 family 2 subfamily J: 123816495, 123830867, 123831702; long-chain fatty acid omega-monooxygenase: 123806905; long-chain fatty acid omega-monooxygenase: 123827701, 123830268, 123831612, 123832102.
  Arachidonate => 14,15-EET. Arachidonate + Oxygen + NADPH + H+ <=> 14,15-EET + NADP+ + H2O (R07048, EC 1.14.14.1). Catalysed by cytochrome P450 family 2 subfamily B: 123823834; cytochrome P450 family 2 subfamily C: 123828810, 123828873, 123829140, 123829141, 123829142; cytochrome P450 family 2 subfamily J: 123816495, 123830867, 123831702.
  14,15-EET => 14,15-DHET. 14,15-EET + H2O <=> 14,15-DHET (R07108, EC 3.3.2.10). Catalysed by soluble epoxide hydrolase / lipid-phosphate phosphatase: EPHX2 (123813726).
  Arachidonate => 11,12-EET. Arachidonate + Oxygen + NADPH + H+ <=> 11,12-EET + NADP+ + H2O (R07050, EC 1.14.14.1). Catalysed by cytochrome P450 family 2 subfamily B: 123823834; cytochrome P450 family 2 subfamily C: 123828810, 123828873, 123829140, 123829141, 123829142; cytochrome P450 family 2 subfamily J: 123816495, 123830867, 123831702; long-chain fatty acid omega-monooxygenase: 123827701, 123830268, 123831612, 123832102.
  11,12-EET => 11,12-DHET. 11,12-EET + H2O <=> 11,12-DHET (R07109, EC 3.3.2.10). Catalysed by soluble epoxide hydrolase / lipid-phosphate phosphatase: EPHX2.
  Arachidonate => 8,9-EET. Arachidonate + Oxygen + NADPH + H+ <=> 8,9-EET + NADP+ + H2O (R07051, EC 1.14.14.1). Catalysed by cytochrome P450 family 2 subfamily B: 123823834; cytochrome P450 family 2 subfamily C: 123828810, 123828873, 123829140, 123829141, 123829142; cytochrome P450 family 2 subfamily J: 123816495, 123830867, 123831702.
  8,9-EET => 8,9-DHET. 8,9-EET + H2O <=> 8,9-DHET (R07110, EC 3.3.2.10). Catalysed by soluble epoxide hydrolase / lipid-phosphate phosphatase: EPHX2.
  Arachidonate => 5,6-EET. Arachidonate + Oxygen + NADPH + H+ <=> 5,6-EET + NADP+ + H2O (R07052, EC 1.14.14.1). Catalysed by cytochrome P450 family 2 subfamily B: 123823834; cytochrome P450 family 2 subfamily C: 123828810, 123828873, 123829140, 123829141, 123829142; cytochrome P450 family 2 subfamily J: 123816495, 123830867, 123831702.
  5,6-EET => 5,6-DHET. 5,6-EET + H2O <=> 5,6-DHET (R07111, EC 3.3.2.10). Catalysed by soluble epoxide hydrolase / lipid-phosphate phosphatase: EPHX2.
  Arachidonate => 16(R)-HETE. Arachidonate + Oxygen + NADPH + H+ <=> 16(R)-HETE + NADP+ + H2O (R07054, EC 1.14.14.1). Catalysed by cytochrome P450 family 2 subfamily C: 123828810, 123828873, 123829140, 123829141, 123829142.

## Compounds on the reference map, across all species
Phosphatidylcholine; Arachidonate; Prostaglandin H2; Prostaglandin E2; Prostaglandin F2alpha; Prostaglandin D2; Leukotriene A4; Prostaglandin I2; Leukotriene B4; Leukotriene C4; Thromboxane A2; 20-Hydroxyleukotriene E4; 15-OxoETE; (5Z)-11alpha-Hydroxy-9,15-dioxoprostanoate; (5Z,13E)-11alpha-Hydroxy-9,15-dioxoprost-5,13-dienoate; (15S)-15-Hydroxy-5,8,11-cis-13-trans-eicosatetraenoate; (5Z,13E)-9alpha-Hydroxy-11,15-dioxoprosta-5,13-dienoate; 5(S)-HETE; 8(R)-HPETE; (5Z,13E)-6,9alpha-Epoxy-11alpha-hydroxy-15-oxoprosta-5,13-dienoate; 20-OH-Leukotriene B4; 5(S)-HPETE; 12-Keto-leukotriene B4; 20-COOH-Leukotriene B4; Leukotriene D4; Leukotriene E4; Prostaglandin A2; Prostaglandin B2; Prostaglandin C2; Prostaglandin G2; Prostaglandin J2; Delta-12-Prostaglandin J2; 11-epi-Prostaglandin F2alpha; 15-Keto-prostaglandin F2alpha; 6-Keto-prostaglandin F1alpha; 6-Keto-prostaglandin E1; Thromboxane B2; 11-Dehydro-thromboxane B2; 12(S)-HPETE; 15(S)-HPETE; Lipoxin A4; Lipoxin B4; Leukotriene F4; 9,11,15-Trihydroxy-prosta-5,13-dien-1-oic acid; 15-Deoxy-Delta12,14-PGJ2; 5-OxoETE; 20-HETE; 19(S)-HETE; 5,6-EET; 8,9-EET; 11,12-EET; 14,15-EET; 5,6-DHET; 8,9-DHET; 11,12-DHET; 14,15-DHET; 8(S)-HETE; 12(S)-HETE; 16(R)-HETE; 9(S)-HETE; 11(R)-HETE; 15H-11,12-EETA; 11,12,15-THETA; 2,3-Dinor-8-iso prostaglandin F2alpha; 2,3-Dinor-8-iso prostaglandin F1alpha; 12-OxoETE; Hepoxilin A3; Trioxilin A3; Hepoxilin B3; Trioxilin B3; 12(R)-HPETE; 11H-14,15-EETA; 11,14,15-THETA; 5,6-Epoxytetraene; 11(R)-HPETE; 9(S)-HPETE; 12(R)-HETE; 8(S)-HPETE; 8(R)-HETE

## Related pathways
  Linoleic acid metabolism
